Organism: Aquilegia oxysepala
Source: MapMan bin assignment (PLAZA 5.0)

Methylesterase (59):
Aqoxy1G03670, Aqoxy5G02795, Aqoxy2G02713, Aqoxy6G01138, Aqoxy7G00604, Aqoxy2G01642, Aqoxy1G03693, Aqoxy2G02896, Aqoxy7G00980, Aqoxy6G01934, Aqoxy5G01486, Aqoxy2G03315, Aqoxy2G01626, Aqoxy7G04186, Aqoxy7G00981, Aqoxy2G02892, Aqoxy3G02021, Aqoxy7G04185, Aqoxy5G02798, Aqoxy4G00444, Aqoxy2G02632, Aqoxy6G00853, Aqoxy7G04183, Aqoxy7G04182, Aqoxy2G02893,
Aqoxy7G00711, Aqoxy2G03060, Aqoxy7G00087, Aqoxy5G00786, Aqoxy2G02895, Aqoxy5G00138, Aqoxy5G00785, Aqoxy4G00666, Aqoxy7G01389, Aqoxy7G02482, Aqoxy4G02251, Aqoxy7G00761, Aqoxy213s002, Aqoxy5G03638, Aqoxy7G00709, Aqoxy7G04188, Aqoxy5G04237, Aqoxy2G00649, Aqoxy7G03405, Aqoxy7G00929, Aqoxy6G01933, Aqoxy7G00710, Aqoxy2G02894, Aqoxy2G02538, Aqoxy7G00982,
Aqoxy7G04184, Aqoxy5G02849, Aqoxy3G03480, Aqoxy2G02897, Aqoxy3G02173, Aqoxy5G02200, Aqoxy7G04187, Aqoxy5G00190, Aqoxy6G00852

MapMan bin: Cell wall organisation > pectin > homogalacturonan > modification and degradation
Identifier: 21.3.1.2
Parent bin: Cell wall organisation > pectin > homogalacturonan
Child terms with annotated genes: Cell wall organisation > pectin > homogalacturonan > modification and degradation > pectin methylesterase (59)
